# Aminoacyl-tRNA biosynthesis - Porphyrobacter sp. LM 6
KEGG pathway porl00970
Organism: Porphyrobacter sp. LM 6 (Prokaryotes > Bacteria > Alphaproteobacteria > Porphyrobacter)
The steps and any description are KEGG's general ones. This genome's genes are matched to them by orthology.
Class: Genetic Information Processing > Translation

Reactions:
L-Glutamate => L-Glutamyl-tRNA(Glu). tRNA(Glu) + L-Glutamate + ATP <=> L-Glutamyl-tRNA(Glu) + Diphosphate + AMP (R05578, EC 6.1.1.17). Catalysed by glutamyl-tRNA synthetase: BG023_11107, BG023_112005.

Other genes on the map:
BG023_111303: tRNA-Ala [K14218]
BG023_112177: tRNA-Ala [K14218]
BG023_112846: tRNA-Ala [K14218]
BG023_111718: tRNA-Arg [K14219]
BG023_111987: tRNA-Arg [K14219]
BG023_112638: tRNA-Arg [K14219]
BG023_11344: tRNA-Arg [K14219]
BG023_111748: tRNA-Asn [K14220]
BG023_111770: tRNA-Asp [K14221]
BG023_11850: tRNA-Cys [K14222]
BG023_112341: tRNA-Gln [K14223]
BG023_11821: tRNA-Gln [K14223]
BG023_111811: tRNA-Glu [K14224]
BG023_11227: tRNA-Gly [K14225]
BG023_11682: tRNA-Gly [K14225]
BG023_11889: tRNA-Gly [K14225]
BG023_111597: tRNA-His [K14226]
BG023_112847: tRNA-Ile [K14227]
BG023_111043: tRNA-Leu [K14228]
BG023_111044: tRNA-Leu [K14228]
BG023_11105: tRNA-Leu [K14228]
BG023_111787: tRNA-Leu [K14228]
BG023_112770: tRNA-Leu [K14228]
BG023_11365: tRNA-Leu [K14228]
BG023_11703: tRNA-Leu [K14228]
BG023_111875: tRNA-Lys [K14229]
BG023_11732: tRNA-Lys [K14229]
BG023_111030: tRNA-Met [K14230]
BG023_111522: tRNA-Met [K14230]
BG023_111627: tRNA-Met [K14230]
BG023_112842: tRNA-Met [K14230]
BG023_111405: tRNA-Phe [K14231]
BG023_111521: tRNA-Pro [K14232]
BG023_111540: tRNA-Pro [K14232]
BG023_111765: tRNA-Pro [K14232]
BG023_111950: tRNA-Ser [K14233]
BG023_112591: tRNA-Ser [K14233]
BG023_112874: tRNA-Ser [K14233]
BG023_11993: tRNA-Ser [K14233]
BG023_111321: tRNA-Thr [K14234]
BG023_11529: tRNA-Thr [K14234]
BG023_11851: tRNA-Thr [K14234]
BG023_11752: tRNA-Trp [K14235]
BG023_111567: tRNA-Tyr [K14236]
BG023_111341: tRNA-Val [K14237]
BG023_112220: tRNA-Val [K14237]
BG023_112784: tRNA-Val [K14237]
BG023_112727: aspartyl/glutamyl-tRNA(Asn/Gln) amidotransferasesubunit
BG023_112725: aspartyl/glutamyl-tRNA(Asn/Gln) amidotransferasesubunit
BG023_112728: aspartyl/glutamyl-tRNA(Asn/Gln) amidotransferasesubunit
